MapMan bin: Carbohydrate metabolism > sucrose metabolism > biosynthesis
Species: Beta vulgaris
Database: MapMan bin assignment (PLAZA 5.0)
Identifier: 3.1.2
Parent bin: Carbohydrate metabolism > sucrose metabolism
Child terms with annotated genes: Carbohydrate metabolism > sucrose metabolism > biosynthesis > cytosolic triose-phosphate isomerase (2); Carbohydrate metabolism > sucrose metabolism > biosynthesis > cytosolic fructose-bisphosphate aldolase (1); Carbohydrate metabolism > sucrose metabolism > biosynthesis > cytosolic fructose-1,6-bisphosphatase (1); Carbohydrate metabolism > sucrose metabolism > biosynthesis > cytosolic phosphoglucose isomerase (1); Carbohydrate metabolism > sucrose metabolism > biosynthesis > cytosolic UDP-glucose pyrophosphorylase (1); Carbohydrate metabolism > sucrose metabolism > biosynthesis > sucrose-phosphate synthase (2); Carbohydrate metabolism > sucrose metabolism > biosynthesis > sucrose-phosphate phosphatase (2)

Carbohydrate metabolism > sucrose metabolism > biosynthesis > cytosolic triose-phosphate isomerase (2):
EL10Ac2g04743, EL10Ac7g16023

Carbohydrate metabolism > sucrose metabolism > biosynthesis > cytosolic fructose-bisphosphate aldolase (1):
EL10Ac7g16983

Carbohydrate metabolism > sucrose metabolism > biosynthesis > cytosolic fructose-1,6-bisphosphatase (1):
EL10Ac1g01534

Carbohydrate metabolism > sucrose metabolism > biosynthesis > cytosolic phosphoglucose isomerase (1):
EL10Ac5g11903

Carbohydrate metabolism > sucrose metabolism > biosynthesis > cytosolic UDP-glucose pyrophosphorylase (1):
EL10Ac4g08931

Carbohydrate metabolism > sucrose metabolism > biosynthesis > sucrose-phosphate synthase (2):
EL10Ac8g18749, EL10Ac2g04191

Carbohydrate metabolism > sucrose metabolism > biosynthesis > sucrose-phosphate phosphatase (2):
EL10Ac4g08748, EL10Ac5g11810
